Biotin biosynthesis in Sorangium cellulosum So ce56

Genome GCF_000067165.1 (Myxococcota); 7 of 8 orthologous groups present.

- UbiE, Ubiquinone/menaquinone biosynthesis C-methylase UbiE/MenG (COG2226): SCE_RS01805 (WP_012232980.1, 3854 aa), SCE_RS09135 (WP_012234411.1, 412 aa), SCE_RS09775 (WP_012234542.1, 281 aa), SCE_RS10090 (WP_231864771.1, 267 aa), SCE_RS11945 (WP_012234962.1, 223 aa), SCE_RS13895 (WP_012235343.1, 269 aa), SCE_RS15455 (WP_012235642.1, 243 aa), SCE_RS15615 (WP_012235675.1, 271 aa), SCE_RS17680 (WP_012236083.1, 277 aa), SCE_RS18900 (WP_012236320.1, 216 aa), SCE_RS21245 (WP_012236765.1, 312 aa), SCE_RS21875 (WP_012236891.1, 221 aa), SCE_RS23285 (WP_012237169.1, 252 aa), SCE_RS24915 (WP_044969128.1, 225 aa), SCE_RS28900 (WP_012238250.1, 389 aa), SCE_RS28905 (WP_012238251.1, 215 aa), SCE_RS28915 (WP_012238253.1, 267 aa), SCE_RS29945 (WP_012238457.1, 254 aa), SCE_RS32965 (WP_044966366.1, 260 aa), SCE_RS34655 (WP_012239363.1, 209 aa), SCE_RS38375 (WP_044966786.1, 290 aa), SCE_RS39590 (WP_012240340.1, 317 aa), SCE_RS40755 (WP_012240572.1, 221 aa), SCE_RS44165 (WP_012241227.1, 275 aa), SCE_RS45565 (WP_231864595.1, 261 aa), SCE_RS46080 (WP_012241606.1, 387 aa), SCE_RS46265 (WP_012241643.1, 792 aa), SCE_RS48160 (WP_157906460.1, 322 aa), SCE_RS48400 (WP_157906593.1, 639 aa), SCE_RS48605 (WP_012235321.1, 272 aa), SCE_RS48610 (WP_012235332.1, 277 aa), SCE_RS50870 (WP_157906712.1, 3633 aa), SCE_RS58310 (WP_044965441.1, 4839 aa)
- CypX, Cytochrome P450 (COG2124; EC 1.14.14.46): SCE_RS00620 (WP_012232757.1, 405 aa), SCE_RS01030 (WP_012232835.1, 482 aa), SCE_RS03535 (WP_012233310.1, 429 aa), SCE_RS03780 (WP_012233356.1, 116 aa), SCE_RS08185 (WP_012234223.1, 394 aa), SCE_RS09535 (WP_012234495.1, 470 aa), SCE_RS11250 (WP_044964618.1, 462 aa), SCE_RS15710 (WP_012235696.1, 444 aa), SCE_RS23795 (WP_012237265.1, 408 aa), SCE_RS23805 (WP_012237267.1, 442 aa), SCE_RS25070 (WP_012237517.1, 493 aa), SCE_RS28360 (WP_012238159.1, 459 aa), SCE_RS28910 (WP_012238252.1, 409 aa), SCE_RS29420 (WP_044966084.1, 489 aa), SCE_RS32425 (WP_012238939.1, 390 aa), SCE_RS32940 (WP_012239042.1, 477 aa), SCE_RS36735 (WP_012239775.1, 405 aa), SCE_RS40290 (WP_012240476.1, 402 aa), SCE_RS42125 (WP_012240833.1, 398 aa), SCE_RS43805 (WP_231864557.1, 367 aa), SCE_RS45660 (WP_012241524.1, 397 aa), SCE_RS49060 (WP_012237438.1, 392 aa), SCE_RS54915 (WP_157907068.1, 115 aa)
- BioF, 7-keto-8-aminopelargonate synthetase (COG0156; EC 2.3.1.47): SCE_RS14785 (WP_231864845.1, 561 aa), SCE_RS37285 (WP_012239886.1, 384 aa), SCE_RS41800 (WP_231864526.1, 388 aa)
- BioA, Adenosylmethionine-8-amino-7-oxononanoate aminotransferase (COG0161; EC 2.6.1.62): SCE_RS03635 (WP_012233328.1, 427 aa)
- BioD, Dethiobiotin synthetase (COG0132; EC 6.3.3.3): SCE_RS41805 (WP_157907280.1, 216 aa)
- BioB, Biotin synthase (COG0502; EC 2.8.1.6): SCE_RS21820 (WP_044968914.1, 349 aa)
- BirA2, Biotin-protein ligase (COG0340; EC 6.3.4.15): SCE_RS13195 (WP_012235208.1, 273 aa)
Not found in this genome: BioW (COG1424)
